Organism: Marinomonas arctica. Proteins placed by automatic annotation (unreviewed entries).

Sub-pathway: CO(2) and NH(3) from urea (urease route)
Step 1 of 1: urease (EC 3.5.1.5). Genes: ureC (IBG28_16305, A0A7H1J417), ureB (IBG28_16310, A0A7H1J418), ureA (IBG28_16315, A0A7H1J419)
  urea + 2 H2O + H(+) = hydrogencarbonate + 2 NH4(+) [RHEA:20557]

Pathway: urea degradation (nitrogen metabolism) in Marinomonas arctica.
